Lipid metabolism > sphingolipid biosynthesis > serine C-palmitoyltransferase complex
Tripterygium wilfordii, MapMan bin assignment (PLAZA 5.0)

Identifier: 5.4.1
Parent bin: Lipid metabolism > sphingolipid biosynthesis
Child terms with annotated genes: Lipid metabolism > sphingolipid biosynthesis > serine C-palmitoyltransferase complex > catalytic subunit LCB1 (2); Lipid metabolism > sphingolipid biosynthesis > serine C-palmitoyltransferase complex > catalytic subunit LCB2 (2); Lipid metabolism > sphingolipid biosynthesis > serine C-palmitoyltransferase complex > small regulatory subunit ssSPT (2)

Lipid metabolism > sphingolipid biosynthesis > serine C-palmitoyltransferase complex > catalytic subunit LCB1 (2):
TWI63G1017, TWI18G0714

Lipid metabolism > sphingolipid biosynthesis > serine C-palmitoyltransferase complex > catalytic subunit LCB2 (2):
TWI32G1334, TWI34G0005

Lipid metabolism > sphingolipid biosynthesis > serine C-palmitoyltransferase complex > small regulatory subunit ssSPT (2):
TWI12G0206 TWI36G0631
